L-arginine biosynthesis in Bradyrhizobium neotropicale

Class: Amino-acid biosynthesis. Proteins placed by automatic annotation (unreviewed entries).

Sub-pathway: N(2)-acetyl-L-ornithine from L-glutamate
Step 1 of 4: amino-acid N-acetyltransferase (EC 2.3.1.1); glutamate N-acetyltransferase (EC 2.3.1.35). Genes: argJ (AXW67_10475, A0A176Z981)
  L-glutamate + acetyl-CoA = N-acetyl-L-glutamate + CoA + H(+) [RHEA:24292]
  N(2)-acetyl-L-ornithine + L-glutamate = N-acetyl-L-glutamate + L-ornithine [RHEA:15349]
Step 2 of 4: acetylglutamate kinase (EC 2.7.2.8). Genes: argB (AXW67_22890, A0A176YXY9)
  N-acetyl-L-glutamate + ATP = N-acetyl-L-glutamyl 5-phosphate + ADP [RHEA:14629]
Step 3 of 4: N-acetyl-gamma-glutamyl-phosphate reductase (EC 1.2.1.38). Genes: argC (AXW67_01845, A0A176ZFT5)
  N-acetyl-L-glutamate 5-semialdehyde + phosphate + NADP(+) = N-acetyl-L-glutamyl 5-phosphate + NADPH + H(+) [RHEA:21588]
Step 4 of 4: acetylornithine transaminase (EC 2.6.1.11). Genes: argD (AXW67_21080, A0A176YWK7), argD (AXW67_19755, A0A176YYH0)
  N(2)-acetyl-L-ornithine + 2-oxoglutarate = N-acetyl-L-glutamate 5-semialdehyde + L-glutamate [RHEA:18049]

Sub-pathway: carbamoyl phosphate from bicarbonate
Step 1 of 1: carbamoyl-phosphate synthase (glutamine-hydrolyzing) (EC 6.3.5.5). Genes: carA (AXW67_07955, A0A176ZAD4)
  hydrogencarbonate + L-glutamine + 2 ATP + H2O = carbamoyl phosphate + L-glutamate + 2 ADP + phosphate + 2 H(+) [RHEA:18633]
  L-glutamine + H2O = L-glutamate + NH4(+) [RHEA:15889]
Step 1 of 1: carbamoyl-phosphate synthase (glutamine-hydrolyzing) (EC 6.3.5.5); carbamoyl-phosphate synthase (ammonia) (EC 6.3.4.16). Genes: carB (AXW67_07925, A0A176ZCE1)
  hydrogencarbonate + L-glutamine + 2 ATP + H2O = carbamoyl phosphate + L-glutamate + 2 ADP + phosphate + 2 H(+) [RHEA:18633]
  hydrogencarbonate + NH4(+) + 2 ATP = carbamoyl phosphate + 2 ADP + phosphate + 2 H(+) [RHEA:18029]

Sub-pathway: L-arginine from L-ornithine and carbamoyl phosphate
Step 2 of 3: argininosuccinate synthase (EC 6.3.4.5). Genes: argG (AXW67_11035, A0A176Z7Y6)
  L-citrulline + L-aspartate + ATP = 2-(N(omega)-L-arginino)succinate + AMP + diphosphate + H(+) [RHEA:10932]
Step 3 of 3: argininosuccinate lyase (EC 4.3.2.1). Genes: argH (AXW67_29340, A0A176YNY4), AXW67_35915 (A0A176ZIS5)
  2-(N(omega)-L-arginino)succinate = fumarate + L-arginine [RHEA:24020]
